Organism: Oryza sativa ssp. japonica
Source: MapMan bin assignment (PLAZA 5.0)

Genes assigned to this bin (1):
- LOC4325450 (cyclin-L1-1-like)

MapMan bin: Cell cycle organisation > cell cycle control > cyclin-dependent regulation > cyclin activities > cyclin (CYCL)
Identifier: 13.1.1.1.8
Parent bin: Cell cycle organisation > cell cycle control > cyclin-dependent regulation > cyclin activities
